MapMan bin: Protein modification > lipidation > glycophosphatidylinositol (GPI) anchor addition > GPI pre-assembly > mannosyltransferase-I complex
Species: Oryza alta
Database: MapMan bin assignment (PLAZA 5.0)
Identifier: 18.3.4.1.3
Parent bin: Protein modification > lipidation > glycophosphatidylinositol (GPI) anchor addition > GPI pre-assembly
Child terms with annotated genes: Protein modification > lipidation > glycophosphatidylinositol (GPI) anchor addition > GPI pre-assembly > mannosyltransferase-I complex > alpha-1,4-mannosyltransferase component PIG-M (2); Protein modification > lipidation > glycophosphatidylinositol (GPI) anchor addition > GPI pre-assembly > mannosyltransferase-I complex > stabilizing component PIG-X (2)

Protein modification > lipidation > glycophosphatidylinositol (GPI) anchor addition > GPI pre-assembly > mannosyltransferase-I complex > alpha-1,4-mannosyltransferase component PIG-M (2):
GWHGAZTO025928, GWHGAZTO075879

Protein modification > lipidation > glycophosphatidylinositol (GPI) anchor addition > GPI pre-assembly > mannosyltransferase-I complex > stabilizing component PIG-X (2):
GWHGAZTO015728 GWHGAZTO067582
